Organism: Oryza brachyantha
Source: MapMan bin assignment (PLAZA 5.0)

Biosynthetic protein (1):
LOC102709384

Hydoxyethylthiazole kinase (1):
OB01G25090

MapMan bin: Coenzyme metabolism > thiamine pyrophosphate biosynthesis > thiazole biosynthesis
Identifier: 7.2.2
Parent bin: Coenzyme metabolism > thiamine pyrophosphate biosynthesis
Child terms with annotated genes: Coenzyme metabolism > thiamine pyrophosphate biosynthesis > thiazole biosynthesis > biosynthetic protein (Thi4) (1); Coenzyme metabolism > thiamine pyrophosphate biosynthesis > thiazole biosynthesis > hydoxyethylthiazole kinase (1)
